Cell cycle organisation > mitosis and meiosis > metaphase to anaphase transition > Anaphase-Promoting Complex/Cyclosome (APC/C)-dependent ubiquitination > APC/C E3 ubiquitin protein ligase complex > catalytic core subcomplex > scaffold component APC2
Cenchrus purpureus, MapMan bin assignment (PLAZA 5.0)

Identifier: 13.3.3.1.1.3.1
Parent bin: Cell cycle organisation > mitosis and meiosis > metaphase to anaphase transition > Anaphase-Promoting Complex/Cyclosome (APC/C)-dependent ubiquitination > APC/C E3 ubiquitin protein ligase complex > catalytic core subcomplex

Genes assigned to this bin (2):
- GWHGAORA062106
- GWHGAORA022518
